Cellular respiration > oxidative phosphorylation > ATP synthase complex > membrane MF0 subcomplex > subunit 24kDa/FAd
Solanum lycopersicum, MapMan bin assignment (MapMan store resource 539)

Identifier: 2.4.6.1.10
Parent bin: Cellular respiration > oxidative phosphorylation > ATP synthase complex > membrane MF0 subcomplex

Genes assigned to this bin (1):
- LOC101262000 (probable ATP synthase 24 kDa subunit, mitochondrial)
